Reactions with no subsystem in Thermus scotoductus SA 01
Subsystem of AGORA2 Thermus scotoductus SA 01, a genome-scale metabolic model of Thermus scotoductus SA 01, version 2.01. It holds 16 reactions and 7 genes.

- ADP [cytosol] + 4 proton [periplasm] + hydrogenphosphate [cytosol] => ATP [cytosol] + Water [cytosol] + 3 proton [cytosol]. ATP synthase (four protons for one ATP), periplasmatic, no gene assigned.
- 2 Ferrocytochrome C + 2 proton + 0.5 O2 => 2 Ferricytochrome c + Water in the cytosol. cytochrome-c oxidase (2 protons) (EC 1.9.3.1), encoded by TSC_RS00475 or (TSC_RS00445 or TSC_RS00480) or TSC_RS00470 or TSC_RS00450 or TSC_RS00465 or TSC_RS00450. MetaNetX MNXR68605.
- 2 Ferrocytochrome C [cytosol] + 6 proton [cytosol] + 0.5 O2 [cytosol] => 2 Ferricytochrome c [cytosol] + Water [cytosol] + 4 proton [periplasm]. cytochrome-c oxidase (H+/e- = 2), periplasmatic, no gene assigned.
- 2 proton [cytosol] + 0.5 O2 [cytosol] + Ubiquinol-8 [cytosol] => Water [cytosol] + 2 proton [periplasm] + Ubiquinone-8 [cytosol]. cytochrome oxidase bd (ubiquinol-8: 2 protons), periplasmatic, no gene assigned.
- Formate [cytosol] + 3 proton [cytosol] + Ubiquinone-8 [cytosol] => Carbon dioxide [cytosol] + 2 proton [periplasm] + Ubiquinol-8 [cytosol]. formate dehydrogenase (quinone-8: 2 protons), periplasmatic, no gene assigned.
- Hydrogen [cytosol] + 2 proton [cytosol] + Ubiquinone-8 [cytosol] => 2 proton [periplasm] + Ubiquinol-8 [cytosol]. hydrogenase (ubiquinone-8: 2 protons), periplasmatic, no gene assigned.
- proton + Nicotinamide adenine dinucleotide - reduced + Ubiquinone-8 => Nicotinamide adenine dinucleotide + Ubiquinol-8 in the cytosol. NADH dehydrogenase (ubiquinone-8 ) (EC 1.6.5.3), encoded by TSC_RS08685. MetaNetX MNXR83430.
- 4.5 proton [cytosol] + Nicotinamide adenine dinucleotide - reduced [cytosol] + Ubiquinone-8 [cytosol] => 3.5 proton [periplasm] + Nicotinamide adenine dinucleotide [cytosol] + Ubiquinol-8 [cytosol]. NADH dehydrogenase (ubiquinone-8 & 3.5 protons), periplasmatic, no gene assigned.
- 2-Demethylmenaquinone 8 [cytosol] + 3.8 proton [cytosol] + Nicotinamide adenine dinucleotide - reduced [cytosol] => 2-Demethylmenaquinol 8 [cytosol] + 2.8 proton [periplasm] + Nicotinamide adenine dinucleotide [cytosol]. NADH dehydrogenase (demethylmenaquinone-8 & 2.8 protons), periplasmatic, no gene assigned.
- 2-Demethylmenaquinone 8 + proton + Nicotinamide adenine dinucleotide - reduced => 2-Demethylmenaquinol 8 + Nicotinamide adenine dinucleotide in the cytosol. NADH dehydrogenase (demethylmenaquinone-8 & 0 protons) (EC 1.6.5.3), encoded by TSC_RS08685. MetaNetX MNXR26765.
- 2 proton [cytosol] + Nitrate [cytosol] + Ubiquinol-8 [cytosol] => Water [cytosol] + 2 proton [periplasm] + Nitrite [cytosol] + Ubiquinone-8 [cytosol]. Nitrate reductase (Ubiquinol-8), periplasmatic, no gene assigned.
- 2 proton [cytosol] + Menaquinol 8 [cytosol] + 0.5 O2 [cytosol] => Water [cytosol] + 2 proton [periplasm] + Menaquinone 8 [cytosol]. cytochrome oxidase bd (menaquinol-8: 2 protons), periplasmatic, no gene assigned.
- proton + Menaquinone 8 + Nicotinamide adenine dinucleotide - reduced => Menaquinol 8 + Nicotinamide adenine dinucleotide in the cytosol. NADH dehydrogenase (menaquinone-8 & 0 protons) (EC 1.6.5.3), encoded by TSC_RS08685. MetaNetX MNXR83428.
- 2 proton [cytosol] + Menaquinol 8 [cytosol] + Nitrate [cytosol] => Water [cytosol] + 2 proton [periplasm] + Menaquinone 8 [cytosol] + Nitrite [cytosol]. Nitrate reductase (Menaquinol-8), periplasmatic, no gene assigned.
- 3 proton [cytosol] + Menaquinone 8 [cytosol] + Nicotinamide adenine dinucleotide - reduced [cytosol] => 2 proton [periplasm] + Menaquinol 8 [cytosol] + Nicotinamide adenine dinucleotide [cytosol]. NADH dehydrogenase (menaquinone-8 & 2 protons), periplasmatic, no gene assigned.
- 0.0030965 10-Formyltetrahydrofolate + 0.0030965 2-Demethylmenaquinone 8 + 0.0030965 5-Methyltetrahydrofolate + 0.0030965 acyl carrier protein + 0.025011 Peptidoglycan polymer (n subunits) + 0.0030965 Adenosylcobalamin + 0.42793 L-alanine + 0.0030965 S-Adenosyl-L-methionine + 0.2467 L-arginine + 0.20083 L-asparagine + 0.20083 L-aspartate + 40.1102 ATP + 0.0030965 calcium(2+) + 0.0030965 Chloride + 0.010648 cardiolipin (tetraoctadecanoyl, n-C18:0) + 0.010648 cardiolipin (14-methyl-hexadecanoyl, anteiso-C17) + 0.010648 cardiolipin (15-methyl-hexadecanoyl, iso-C17) + 0.0030965 Coenzyme A + 0.0030965 Co2+ + 0.084104 CTP + 0.0030965 Cu2+ + 0.076147 L-cysteine + 0.011245 dATP + 0.020792 dCTP + 0.020792 dGTP + DNA replication + 0.011245 dTTP + 0.0030965 Flavin adenine dinucleotide oxidized + 0.0030965 Fe2+ + 0.0030965 Fe3+ + 0.21909 L-glutamine + 0.21909 L-glutamate + 0.50987 Glycine + 0.001806 glycerol teichoic acid (n=45), linked, unsubstituted + 0.001806 glycerol teichoic acid (n=45), linked, D-ala substituted + 0.001806 glycerol teichoic acid (n=45), linked, glucose substituted + 0.0030965 Reduced glutathione + 0.13541 GTP + 35.5403 Water + 0.079264 L-histidine + 0.2418 L-isoleucine + 0.0030965 potassium + 0.37539 L-leucine + 0.28544 L-lysine + 0.1278 L-methionine + 0.0030965 magnesium + 0.0030965 Mn2+ + 0.0030965 Menaquinone 8 + 0.0030965 Nicotinamide adenine dinucleotide + 0.0030965 Nicotinamide adenine dinucleotide phosphate + 0.010648 phosphatidylethanolamine (dioctadecanoyl, n-C18:0) + 0.010648 Phosphatidylethanolamine (14-methyl-hexadecanoyl, anteiso-C17) + 0.010648 Phosphatidylethanolamine (15-methyl-hexadecanoyl, iso-C17) + 0.010648 Phosphatidylglycerol (dioctadecanoyl, n-C18:0) + 0.010648 Phosphatidylglycerol (14-methyl-hexadecanoyl, anteiso-C17) + 0.010648 Phosphatidylglycerol (15-methyl-hexadecanoyl, iso-C17) + 0.15452 L-phenylalanine + 0.0030965 Protoheme + 0.18435 L-proline + Protein biosynthesis + 0.0030965 Putrescine + 0.0030965 Pyridoxal 5-phosphate + 0.0030965 Ubiquinone-8 + 0.0030965 Riboflavin + RNA transcription + 0.17946 L-serine + 0.0030965 Siroheme + 0.0030965 sulfate + 0.0030965 Spermidine + 0.001885 minor teichoic acid (acetylgalactosamine glucose phosphate, n=30) + 0.0030965 5,6,7,8-Tetrahydrofolate + 0.0030965 Thiamine diphosphate + 0.21107 L-threonine + 0.047202 L-tryptophan + 0.12068 L-tyrosine + 0.025011 Undecaprenyl diphosphate + 0.090832 UTP + 0.35223 L-valine + 0.0030965 Zinc => 0.025011 Peptidoglycan polymer (n-1 subunits) + 40 ADP + 0.0030965 apoprotein + Produced biomass + 0.0030965 Cobinamide + 0.0030965 5,6-Dimethylbenzimidazole + 40 proton + 39.9969 hydrogenphosphate + 0.48459 Diphosphate in the cytosol. bio1, no gene assigned.

Genes: TSC_RS00475, TSC_RS00445, TSC_RS00480, TSC_RS00470, TSC_RS00450, TSC_RS00465, TSC_RS08685